UDP-N-acetyl-D-galactosamine biosynthesis II in Heterosigma akashiwo
Subsystem of 16bestgem Heterosigma akashiwo, a genome-scale metabolic model of Heterosigma akashiwo. It holds 4 reactions and 22 genes.

- ATP + D-glucopyranose => D-glucopyranose 6-phosphate + ADP + H+ in the cytosol. hexokinase, encoded by (H_akashiwo_Contig25_70_1 and H_akashiwo_Contig147_30_1) or (H_akashiwo_Contig80_19_1) or (H_akashiwo_Contig146_10_1 and H_akashiwo_Contig94_23_1 and H_akashiwo_Contig171_9_1) or (H_akashiwo_Contig499_5_1 and H_akashiwo_Contig9_98_1 and H_akashiwo_Contig483_6_1 and H_akashiwo_Contig78_34_1) or (H_akashiwo_Contig25_70_1 and H_akashiwo_Contig91_24_1 and H_akashiwo_Contig147_30_1).
- α-D-glucose 6-phosphate <=> β-D-fructofuranose 6-phosphate in the cytosol. beta-D-Glucose 6-phosphate ketol-isomerase, encoded by (H_akashiwo_Contig32_69_6) or (H_akashiwo_Contig500_5_1) or (H_akashiwo_Contig444_10_1).
- N-acetyl-D-glucosamine 6-phosphate <=> N-acetyl-α-D-glucosamine 1-phosphate in the cytosol. N-Acetyl-D-glucosamine 1-phosphate 1,6-phosphomutase, encoded by (H_akashiwo_Contig4432_1_1 and H_akashiwo_Contig143_19_1) or (H_akashiwo_Contig3651_4_1 and H_akashiwo_Contig3651_1_1) or (H_akashiwo_Contig3651_4_1 and H_akashiwo_Contig870_8_1 and H_akashiwo_Contig3651_1_1).
- UTP + N-acetyl-α-D-glucosamine 1-phosphate + H+ => UDP-N-acetyl-α-D-glucosamine + diphosphate in the cytosol. UTP:N-acetyl-alpha-D-glucosamine-1-phosphate uridylyltransferase, encoded by (H_akashiwo_Contig725_3_1) or (H_akashiwo_Contig2760_3_1) or (H_akashiwo_Contig77_13_1) or (H_akashiwo_Contig725_3_1 and H_akashiwo_Contig77_13_1).